KDO(2)-lipid A biosynthesis in Acetobacter orleanensis

Class: Glycolipid biosynthesis. Proteins placed by automatic annotation (unreviewed entries).

Other members. Genes: acpP (AOR01nite_01130, A0A4Y3TH89)
